Organism: Metabacillus sediminilitoris. Proteins placed by automatic annotation (unreviewed entries).

Sub-pathway: 1-deoxy-D-xylulose 5-phosphate from D-glyceraldehyde 3-phosphate and pyruvate
Step 1 of 1: 1-deoxy-D-xylulose-5-phosphate synthase (EC 2.2.1.7). Genes: dxs (E6W99_08895, A0A4S4BZ91)
  D-glyceraldehyde 3-phosphate + pyruvate + H(+) = 1-deoxy-D-xylulose 5-phosphate + CO2 [RHEA:12605]

Pathway: 1-deoxy-D-xylulose 5-phosphate biosynthesis (metabolic intermediate biosynthesis) in Metabacillus sediminilitoris.
